Predicted complex CFAP141-DPP3
Organism: Homo sapiens
Complex Portal accession: CPX-16661

Components:
CFAP141 (Cilia- and flagella-associated protein 141, UniProt Q5VU69)
DPP3 (Dipeptidyl peptidase 3, UniProt Q9NY33)

hu.MAP: huMAP3_11862.1
Evidence: machine learning method evidence used in automatic assertion (ECO:0008004)